Limonene and pinene degradation in unclassified Christensenellaceae-Catabacteriaceae (metagenomic species pangenome msp_0553)
Subsystem of Gut microbiome atlas model msp_0553, a genome-scale metabolic model of unclassified Christensenellaceae-Catabacteriaceae (metagenomic species pangenome msp_0553). It holds 3 reactions.
The model file names no subsystems; reactions are grouped by the subsystem or pathway that their identifiers have in BiGG, VMH, KEGG or MetaCyc, so a group may be only a fragment of its pathway.

- H2O + NAD + Perillaldehyde -> NADH + 2 H+ + Perillic acid in the cytosol. Aldehyde:NAD+ oxidoreductase (EC 1.2.1.3), no gene assigned.
- H2O + cis-2-Methyl-5-isopropylhexa-2,5-dienoyl-CoA <-> 3-Hydroxy-2,6-dimethyl-5-methylene-heptanoyl-CoA in the cytosol. cis-2-Methyl-5-isopropylhexa-2,5-dienoyl-CoA hydro-lyase (EC 4.2.1.17), no gene assigned.
- H2O + trans-2-Methyl-5-isopropylhexa-2,5-dienoyl-CoA <-> 3-Hydroxy-2,6-dimethyl-5-methylene-heptanoyl-CoA in the cytosol. trans-2-Methyl-5-isopropylhexa-2,5-dienoyl-CoA hydro-lyase (EC 4.2.1.17), no gene assigned.